Organism: Eucalyptus grandis
Source: MapMan bin assignment (PLAZA 5.0)

Genes assigned to this bin (1):
- LOC104424518 (uncharacterized LOC104424518)

MapMan bin: RNA processing > RNA modification > N6-threonylcarbamoylation > KEOPS/EKC threonylcarbamoyl-AMP synthase complex > component PCC1
Identifier: 16.5.2.2.4
Parent bin: RNA processing > RNA modification > N6-threonylcarbamoylation > KEOPS/EKC threonylcarbamoyl-AMP synthase complex
